Ascorbate and aldarate metabolism - Gordonia mangrovi
KEGG pathway gmg00053
Organism: Gordonia mangrovi (Prokaryotes > Bacteria > Actinomycetota > Gordonia)
Projected from a reference pathway through KEGG orthologs, so not all of it need apply to this organism.
Class: Metabolism > Carbohydrate metabolism

## Reactions
  UDP-glucose => UDP-glucuronate. UDP-glucose + H2O + 2 NAD+ <=> UDP-glucuronate + 2 NADH + 2 H+ (R00286, EC 1.1.1.22). Catalysed by UDPglucose 6-dehydrogenase: NWF22_04655, NWF22_05180, NWF22_07545.
  D-Glucuronolactone <=> D-Glucarate. D-Glucuronolactone + NAD+ + 2 H2O <=> D-Glucarate + NADH + H+ (R02957, EC 1.2.1.3). Catalysed by aldehyde dehydrogenase (NAD+): NWF22_03815, NWF22_06200, NWF22_08915, NWF22_09090, NWF22_14520, NWF22_15035, NWF22_15495, NWF22_16660, NWF22_18325, NWF22_22750.
  2,5-Dioxopentanoate <=> 2-Oxoglutarate. 2,5-Dioxopentanoate + NADP+ + H2O <=> 2-Oxoglutarate + NADPH + H+ (R00264, EC 1.2.1.3). Catalysed by aldehyde dehydrogenase (NAD+): NWF22_03815, NWF22_06200, NWF22_08915, NWF22_09090, NWF22_14520, NWF22_15035, NWF22_15495, NWF22_16660, NWF22_18325, NWF22_22750.
